L-alanine degradation via transaminase pathway in Trichoplusia ni

Class: Amino-acid degradation. Proteins placed by automatic annotation (unreviewed entries).

Sub-pathway: pyruvate from L-alanine
Step 1 of 1: alanine transaminase (EC 2.6.1.2). Genes: LOC113498369 (A0A7E5W0P8), LOC113498370 (A0A7E5W0Q2)
  L-alanine + 2-oxoglutarate = pyruvate + L-glutamate [RHEA:19453]
